Pyrimidine metabolism in Noviherbaspirillum denitrificans TSA40
Subsystem of EMBL GEMs Noviherbaspirillum denitrificans TSA40, a genome-scale metabolic model of Noviherbaspirillum denitrificans TSA40. It holds 5 reactions and 2 genes.
The model file names no subsystems; reactions are grouped by the subsystem or pathway that their identifiers have in BiGG, VMH, KEGG or MetaCyc, so a group may be only a fragment of its pathway.

1. DCMP deaminase, EC 3.5.4.12
   DCMP + H+ + H2O <-> DUMP + Ammonium  (cytosol)

2. DCTP deaminase, EC 3.5.4.13
   CTP + H+ + H2O -> Ammonium + UTP  (cytosol)
   Genes: WP_088706979.1

3. Nucleoside-triphosphatase (UTP), EC 3.6.1.5
   H2O + UTP -> H+ + Phosphate + UDP  (cytosol)
   Genes: WP_088710475.1

4. ITP:cytidine 5'-phosphotransferase, EC 2.7.1.48
   Cytidine + ITP -> CMP + H+ + IDP  (cytosol)

5. Uridine kinase (ITP:Uridine), EC 2.7.1.48
   ITP + Uridine -> H+ + IDP + UMP  (cytosol)

Genes: WP_088706979.1, WP_088710475.1